# Chromatin organisation > nucleosome remodeling > ISWI chromatin remodeling complexes > ISWI-CDM complex > component DDP

Organism: Chara braunii
Source: MapMan bin assignment (PLAZA 5.0)

Genes assigned to this bin (1):
- CBR_g33928

Identifier: 12.4.2.2.1
Parent bin: Chromatin organisation > nucleosome remodeling > ISWI chromatin remodeling complexes > ISWI-CDM complex
